Organism: Pseudomonas palleroniana. Proteins placed by automatic annotation (unreviewed entries).

Member: starch synthase (EC 2.4.1.21). Genes: glgA (C9383_06880, A0A1H5NWF9)
  [(1->4)-alpha-D-glucosyl](n) + ADP-alpha-D-glucose = [(1->4)-alpha-D-glucosyl](n+1) + ADP + H(+) [RHEA:18189]
Other members. Genes: glgB (C9383_22235, A0A1H5P2V8)

Pathway: glycogen biosynthesis (glycan biosynthesis) in Pseudomonas palleroniana.
